IMP biosynthesis via de novo pathway in Tricholaema leucomelas

Class: Purine metabolism. Proteins placed by automatic annotation (unreviewed entries).

Sub-pathway: 5-amino-1-(5-phospho-D-ribosyl)imidazole from N(2)-formyl-N(1)-(5-phospho-D-ribosyl)glycinamide
Step 2 of 2: phosphoribosylformylglycinamidine cyclo-ligase (EC 6.3.3.1); phosphoribosylamine--glycine ligase (EC 6.3.4.13); phosphoribosylglycinamide formyltransferase 1 (EC 2.1.2.2). Genes: Gart (TRILEU_R06556, A0A852IQN4)
  2-formamido-N(1)-(5-O-phospho-beta-D-ribosyl)acetamidine + ATP = 5-amino-1-(5-phospho-beta-D-ribosyl)imidazole + ADP + phosphate + H(+) [RHEA:23032]
  5-phospho-beta-D-ribosylamine + glycine + ATP = N(1)-(5-phospho-beta-D-ribosyl)glycinamide + ADP + phosphate + H(+) [RHEA:17453]
  N(1)-(5-phospho-beta-D-ribosyl)glycinamide + (6R)-10-formyltetrahydrofolate = N(2)-formyl-N(1)-(5-phospho-beta-D-ribosyl)glycinamide + (6S)-5,6,7,8-tetrahydrofolate + H(+) [RHEA:15053]

Sub-pathway: 5-amino-1-(5-phospho-D-ribosyl)imidazole-4-carboxamide from 5-amino-1-(5-phospho-D-ribosyl)imidazole-4-carboxylate
Step 2 of 2: adenylosuccinate lyase (EC 4.3.2.2). Genes: Adsl (TRILEU_R06739, A0A852IB22)
  N(6)-(1,2-dicarboxyethyl)-AMP = fumarate + AMP [RHEA:16853]
  (2S)-2-[5-amino-1-(5-phospho-beta-D-ribosyl)imidazole-4-carboxamido]succinate = 5-amino-1-(5-phospho-beta-D-ribosyl)imidazole-4-carboxamide + fumarate [RHEA:23920]

Sub-pathway: IMP from 5-formamido-1-(5-phospho-D-ribosyl)imidazole-4-carboxamide
Step 1 of 1: IMP cyclohydrolase (EC 3.5.4.10); phosphoribosylaminoimidazolecarboxamide formyltransferase (EC 2.1.2.3). Genes: Atic (TRILEU_R02272, A0A852IFA7)
  IMP + H2O = 5-formamido-1-(5-phospho-D-ribosyl)imidazole-4-carboxamide [RHEA:18445]
  (6R)-10-formyltetrahydrofolate + 5-amino-1-(5-phospho-beta-D-ribosyl)imidazole-4-carboxamide = 5-formamido-1-(5-phospho-D-ribosyl)imidazole-4-carboxamide + (6S)-5,6,7,8-tetrahydrofolate [RHEA:22192]
  10-formyldihydrofolate + 5-amino-1-(5-phospho-beta-D-ribosyl)imidazole-4-carboxamide = 5-formamido-1-(5-phospho-D-ribosyl)imidazole-4-carboxamide + 7,8-dihydrofolate [RHEA:59144]

Sub-pathway: N(1)-(5-phospho-D-ribosyl)glycinamide from 5-phospho-alpha-D-ribose 1-diphosphate
Step 1 of 2: amidophosphoribosyltransferase (EC 2.4.2.14). Genes: Ppat (TRILEU_R03650, A0A852IW13)
  5-phospho-beta-D-ribosylamine + L-glutamate + diphosphate = 5-phospho-alpha-D-ribose 1-diphosphate + L-glutamine + H2O [RHEA:14905]

Not placed at a step:
Other members. Genes: Airc (TRILEU_R06826, A0A852J3B6)
